Organism: Bradyrhizobium canariense. Proteins placed by automatic annotation (unreviewed entries).

Sub-pathway: CO(2) and formate from oxalate
Step 1 of 2: formyl-CoA transferase (EC 2.8.3.16). Genes: frc (SAMN05444158_2476, A0A1H1TB24)
  formyl-CoA + oxalate = oxalyl-CoA + formate [RHEA:16545]

Pathway: oxalate degradation (metabolic intermediate degradation) in Bradyrhizobium canariense.
